Organism: Oryza meridionalis
Source: OmeridionalisCyc enzyme list, placed on PMN pathways by enzyme name (computationally predicted pathway/genome database)

Reactions in order:
1. (2E,6E)-farnesyl diphosphate + 3-methylbut-3-en-1-yl diphosphate => geranylgeranyl diphosphate + diphosphate (EC 2.5.1.29)
   enzyme: geranylgeranyl diphosphate synthase, encoded by OMERI05G21760, OMERI07G16670, OMERI01G25310, OMERI01G09350, OMERI05G06960
2. geranylgeranyl diphosphate + NADPH + H+ => dihydrogeranylgeranyl diphosphate + NADP+ (EC 1.3.1)
   enzyme: geranylgeranyl diphosphate reductase, encoded by OMERI01G10410, OMERI02G30980
3. dihydrogeranylgeranyl diphosphate + NADPH + H+ => tetrahydrogeranylgeranyl diphosphate + NADP+ (EC 1.3.1)
   enzyme: dihydrogeranylgeranyl diphosphate reductase, encoded by OMERI01G10410, OMERI02G30980
4. tetrahydrogeranylgeranyl diphosphate + NADPH + H+ => phytyl diphosphate + NADP+ (EC 1.3.1)
   enzyme: tetrahydrogeranylgeranyl diphosphate reductase, encoded by OMERI01G10410, OMERI02G30980
5. chorismate => isochorismate (EC 5.4.4.2)
   enzyme: isochorismate synthase, encoded by OMERI09G05850
6. H+ + isochorismate + 2-oxoglutarate => (1R,2S,5S,6S)-2-succinyl-5-enolpyruvyl-6-hydroxycyclohex-3-ene-1-carboxylate + CO2 (EC 2.2.1.9)
   enzyme: 2-succinyl-5-enolpyruvyl-6-hydroxy-3-cyclohexene-1-carboxylate synthase, encoded by OMERI02G21510
7. (1R,2S,5S,6S)-2-succinyl-5-enolpyruvyl-6-hydroxycyclohex-3-ene-1-carboxylate => (1R,6R)-6-hydroxy-2-succinylcyclohexa-2,4-diene-1-carboxylate + pyruvate (EC 4.2.99.20)
   enzyme: (1R,6R)-2-succinyl-6-hydroxy-2,4-cyclohexadiene-1-carboxylate synthase, encoded by OMERI02G21510, OMERI01G36570
8. (1R,6R)-6-hydroxy-2-succinylcyclohexa-2,4-diene-1-carboxylate => 2-succinylbenzoate + H2O (EC 4.2.1.113)
   enzyme: o-succinylbenzoate synthase, encoded by OMERI02G21510
9. 2-succinylbenzoate + coenzyme A + ATP => 4-(2'-carboxyphenyl)-4-oxobutyryl-CoA + AMP + diphosphate (EC 6.2.1.26)
   no enzyme is linked to this step in the database
10. H+ + 4-(2'-carboxyphenyl)-4-oxobutyryl-CoA => 1,4-dihydroxy-2-naphthoyl-CoA + H2O (EC 4.1.3.36)
   enzyme: 1,4-dihydroxy-2-naphthoyl-CoA synthase, encoded by OMERI01G23190
11. 1,4-dihydroxy-2-naphthoyl-CoA + H2O => H+ + 1,4-dihydroxy-2-naphthoate + coenzyme A (EC 3.1.2.28)
   enzyme: 1,4-dihydroxy-2-naphthoyl-CoA hydrolase, encoded by OMERI02G21510, OMERI05G02520
12. 1,4-dihydroxy-2-naphthoate + an oxidized electron carrier => 2-carboxy-1,4-naphthoquinone + a reduced two electron carrier
   no enzyme is linked to this step in the database
13. 2-carboxy-1,4-naphthoquinone + phytyl diphosphate + H+ => demethylphylloquinone + diphosphate + CO2 (EC 2.5.1.130)
   enzyme: 1,4-dihydroxy-2-naphthoate phytyltransferase, encoded by OMERI03G06450
14. demethylphylloquinone + NADPH + H+ => demethylphylloquinol + NADP+ (EC 1.6.5.12)
   enzyme: demethylphylloquinone dehydrogenase, encoded by OMERI06G08480
15. S-adenosyl-L-methionine + demethylphylloquinol => phylloquinol + S-adenosyl-L-homocysteine + H+ (EC 2.1.1.329)
   enzyme: demethylphylloquinol methyltransferase, encoded by OMERI04G15200

Genes (15): OMERI05G21760, OMERI07G16670, OMERI01G25310, OMERI01G09350, OMERI05G06960, OMERI01G10410, OMERI02G30980, OMERI09G05850, OMERI02G21510, OMERI01G36570, OMERI01G23190, OMERI05G02520, OMERI03G06450, OMERI06G08480, OMERI04G15200

The pathway described above is: superpathway of phylloquinol biosynthesis

Identifier: PWY-5863
Synonyms: superpathway of phylloquinone biosynthesis
Pathway class: Phylloquinol Biosynthesis
Sub-pathways: geranylgeranyl diphosphate biosynthesis; phytyl diphosphate biosynthesis; 2-carboxy-1,4-naphthoquinol biosynthesis; phylloquinol biosynthesis
Linked pathways: (2E,6E)-farnesyl diphosphate -> trans, trans-farnesyl diphosphate biosynthesis; chorismate -> chorismate biosynthesis I

Summary (from the reference record of this pathway):
General Background: Phylloquinone (vitamin K1, 2-methyl-3-phytyl-1,4-naphthoquinone) acts as the electron transfer cofactor A1 of photosystem I (PS I) in higher plants and cyanobacteria. In non-photosynthetic microbes the very similar compound a menaquinone plays an essential role in several anaerobic electron transport systems [PMID 8626063]. The chemical structure of menaquinone (vitamin K2) exhibits a partly unsaturated side chain consisting most often 7 prenyl units, whereas phylloquinone consists of a mostly saturated phytyl side chain of 4 units [PMID 15686525]. The biosynthesis of phylloquinone was studied in detail in the cyanobacterium Synechocystis sp. PCC 6803 and the genes encoding enzymes of this pathway were identified by comparison with genes encoding enzymes of the menaquinone biosynthetic pathway in Escherichia coli (see menaquinol-8 biosynthesis) [PMID 8626063]. With the isolation and functional confirmation of the homolog genes in Synechocystis encoding for MONOMER-13822, MONOMER-13896 [PMID 10722690], demethylphylloquinol methyltransferase [PMID 11772039], MONOMER-13897 and O-succinylbenzoate synthase, most of the enzymatic steps of the phylloquinone bisoynthesis have been determined and proven to be highly identical with those in the menaquinone biosynthesis. The biosynthesis of certain components of the multienzyme complex PS I (such as phylloquinone) in cyanobacteria and plants have been found to follow analogous routes, including corresponding enzymatic activities, reflecting the phylogenetic origin of PS I in photosynthetic microbes. About this Pathway: The enzymatic steps involved in the biosynthesis of phylloquinone in cyanobacteria and plants are almost identical to the biosynthetic route leading to the microbial complement menaquinone. The discernible step between phylloquinone and menaquinone biosynthesis is the prenylation of 1,4-dihydroxy-2-naphthoate (DHNA). The DHNA phytyltransferase catalyzes the attachment of a C-20 phytyl side chain leading to demethylphylloquinone [PMID 15686525], whereas microbial DHNA prenyltransferases attache a multiprenyl side chain, forming demethylmenaquinones. The length of the side chain varies among different species. It has been found that phylloquinone is not absolutely required for efficient electron transfer in PS I [PMID 10722690]. At least in Synechocystis sp. PCC 6803, benzoquinones such as plastoquinone-9, which usually act as secondary electron acceptors in PS II [PMID 11470786, 15681848], can efficiently replace phylloquinone in the A1-site of PS I as a one-electron cofactor. However, as shown in both Arabidopsis and Synechocystis sp. PCC 6803 mutants, the deficiency of phylloquinone causes distortions in the thylakoid structure of chloroplasts, decreases the content of PS I, and affects the functionality of PS II [PMID 15686525].
